Clusters of the STRING functional association network
Organism: Lupinus angustifolius

Mixed, incl. Hs1pro-1 N-terminus, and Plant protein of unknown function (DUF936): TanjilG_10642, TanjilG_18223, TanjilG_15666, TanjilG_00873, TanjilG_23810, TanjilG_12333, TanjilG_09679, TanjilG_29614, TanjilG_30029, TanjilG_28810, TanjilG_02603, TanjilG_05954, TanjilG_27995, TanjilG_21357, TanjilG_25371
Mixed, incl. Hs1pro-1 N-terminus, and Plant protein of unknown function (DUF936): TanjilG_18223, TanjilG_23810, TanjilG_09679, TanjilG_28810, TanjilG_05954
Mixed, incl. NusB family, and PH domain containing protein Boi1/Boi2-like: TanjilG_10642, TanjilG_15666, TanjilG_00873, TanjilG_29614, TanjilG_30029, TanjilG_27995, TanjilG_21357
Mixed, incl. Target of Myb protein 1, and S-adenosyl-L-methionine transport: TanjilG_23273, TanjilG_12384, TanjilG_09668, TanjilG_19445, TanjilG_15984
Mixed, incl. Myosin II binding, and Transcription factor bHLH92/bHLH041-like: TanjilG_18224, TanjilG_25409, TanjilG_13472, TanjilG_06334, TanjilG_28222, TanjilG_04457
Mixed, incl. CW-type Zinc Finger, and Domain always found downstream of DENN domain, found in a variety of signalling proteins: TanjilG_28447, TanjilG_25098, TanjilG_14878, TanjilG_07244, TanjilG_11094, TanjilG_28491, TanjilG_19267, TanjilG_19479, TanjilG_14938, TanjilG_24062, TanjilG_06617, TanjilG_21525, TanjilG_01455, TanjilG_20119, TanjilG_01266, TanjilG_28337, TanjilG_07972, TanjilG_13369
Mixed, incl. Domain always found downstream of DENN domain, found in a variety of signalling proteins, and Exocytic vesicle: TanjilG_28447, TanjilG_14878, TanjilG_11094, TanjilG_28491, TanjilG_21525, TanjilG_13369
CW-type Zinc Finger, and Transcription factor TFIIIC complex: TanjilG_25098, TanjilG_07244, TanjilG_19479, TanjilG_24062, TanjilG_06617, TanjilG_20119
Mixed, incl. Protein NPG1-like, and Hyccin: TanjilG_10535, TanjilG_18014, TanjilG_03776, TanjilG_14880, TanjilG_16532, TanjilG_02770, TanjilG_28687, TanjilG_05104, TanjilG_19781, TanjilG_06225, TanjilG_24941, TanjilG_17242, TanjilG_17491, TanjilG_02722, TanjilG_30631, TanjilG_18971
Protein NPG1-like, and Hyccin: TanjilG_14880, TanjilG_16532, TanjilG_02770, TanjilG_28687, TanjilG_05104, TanjilG_24941, TanjilG_17242, TanjilG_02722, TanjilG_30631, TanjilG_18971
Protein NPG1-like, and Hyccin: TanjilG_14880, TanjilG_02770, TanjilG_05104, TanjilG_24941, TanjilG_02722
Mixed, incl. tRNA wobble uridine modification, and Peptidyl-diphthamide metabolic process: TanjilG_23052, TanjilG_18775, TanjilG_13770, TanjilG_14777, TanjilG_24025, TanjilG_18340, TanjilG_03725, TanjilG_15836, TanjilG_21092, TanjilG_18341, TanjilG_22944, TanjilG_18200, TanjilG_11139, TanjilG_02777, TanjilG_13727, TanjilG_17068, TanjilG_08749, TanjilG_00014, TanjilG_00029, TanjilG_27005, TanjilG_28929, TanjilG_28928, TanjilG_17260, TanjilG_10493, TanjilG_00789, MOCS3, TanjilG_28790, TanjilG_03133, TanjilG_03362, TanjilG_32726, TanjilG_26840, TanjilG_06034, TanjilG_02823, TanjilG_15399, TanjilG_08058, NCS6, TanjilG_04499, TanjilG_18999, TanjilG_19119, TanjilG_22555, TanjilG_31287, TanjilG_25271
Mostly uncharacterized, incl. cDENN domain, and OPENER-like: TanjilG_24157, TanjilG_01148, TanjilG_02544, TanjilG_23964, TanjilG_21201, TanjilG_11527, TanjilG_11243, TanjilG_18325, TanjilG_21966, TanjilG_12099, TanjilG_20312, TanjilG_03493, TanjilG_09069, TanjilG_05625, TanjilG_04814, TanjilG_05439, TanjilG_07112, TanjilG_07107, TanjilG_26000, TanjilG_16691, TanjilG_32365, TanjilG_32359, TanjilG_26065, TanjilG_31052, TanjilG_05047, TanjilG_00741, TanjilG_01337, TanjilG_04221, TanjilG_24685, TanjilG_07952, TanjilG_04263, TanjilG_03616, TanjilG_13526
Mostly uncharacterized, incl. OPENER-like, and TMEM192 family: TanjilG_24157, TanjilG_01148, TanjilG_02544, TanjilG_23964, TanjilG_21201, TanjilG_18325, TanjilG_21966, TanjilG_12099, TanjilG_09069, TanjilG_05625, TanjilG_04814, TanjilG_05439, TanjilG_07112, TanjilG_07107, TanjilG_26000, TanjilG_16691, TanjilG_32365, TanjilG_32359, TanjilG_05047, TanjilG_00741, TanjilG_01337, TanjilG_24685, TanjilG_07952, TanjilG_04263, TanjilG_03616, TanjilG_13526
Mixed, incl. TMEM192 family, and Protein BLISTER: TanjilG_01148, TanjilG_02544, TanjilG_23964, TanjilG_21201, TanjilG_18325, TanjilG_21966, TanjilG_09069, TanjilG_05625, TanjilG_04814, TanjilG_05439, TanjilG_07112, TanjilG_07107, TanjilG_16691, TanjilG_00741, TanjilG_07952, TanjilG_04263, TanjilG_03616, TanjilG_13526
Mixed, incl. TMEM192 family, and Mediator of RNA polymerase II transcription subunit 15a/b/c-like: TanjilG_01148, TanjilG_02544, TanjilG_09069, TanjilG_04814, TanjilG_05439, TanjilG_07107, TanjilG_00741, TanjilG_07952, TanjilG_04263, TanjilG_13526
Mixed, incl. TMEM192 family, and Mediator of RNA polymerase II transcription subunit 15a/b/c-like: TanjilG_01148, TanjilG_02544, TanjilG_07107, TanjilG_04263, TanjilG_13526
Mixed, incl. Protein BLISTER, and Zinc finger protein JAGGED/STAMENLESS 1-like: TanjilG_23964, TanjilG_18325, TanjilG_05625, TanjilG_16691, TanjilG_03616
Mixed, incl. OPENER-like, and Regulation of spindle assembly: TanjilG_24157, TanjilG_12099, TanjilG_26000, TanjilG_32365, TanjilG_32359, TanjilG_05047, TanjilG_01337, TanjilG_24685
tRNA wobble uridine modification, and Peptidyl-diphthamide metabolic process: TanjilG_23052, TanjilG_18775, TanjilG_13770, TanjilG_14777, TanjilG_24025, TanjilG_18340, TanjilG_03725, TanjilG_15836, TanjilG_21092, TanjilG_18341, TanjilG_22944, TanjilG_18200, TanjilG_11139, TanjilG_02777, TanjilG_13727, TanjilG_17068, TanjilG_08749, TanjilG_00014, TanjilG_00029, TanjilG_28929, TanjilG_28928, TanjilG_17260, TanjilG_10493, TanjilG_00789, MOCS3, TanjilG_28790, TanjilG_03133, TanjilG_03362, TanjilG_32726, TanjilG_26840, TanjilG_06034, NCS6, TanjilG_04499, TanjilG_18999, TanjilG_19119, TanjilG_31287, TanjilG_25271
tRNA wobble uridine modification, and Elongator complex protein 2: TanjilG_23052, TanjilG_18775, TanjilG_14777, TanjilG_24025, TanjilG_18340, TanjilG_03725, TanjilG_15836, TanjilG_21092, TanjilG_18341, TanjilG_18200, TanjilG_11139, TanjilG_13727, TanjilG_28929, TanjilG_28928, TanjilG_10493, MOCS3, TanjilG_26840, TanjilG_06034, NCS6, TanjilG_18999, TanjilG_31287, TanjilG_25271
Mixed, incl. Negative regulation of microtubule depolymerization, and NudC family: TanjilG_22350, TanjilG_27265, TanjilG_02910, TanjilG_11753, TanjilG_11047, TanjilG_21721, TanjilG_06662, TanjilG_23876, TanjilG_09940, TanjilG_07294, TanjilG_06211, TanjilG_23877, TanjilG_14119, TanjilG_14120, TanjilG_10267, TanjilG_06786, TanjilG_07443, TanjilG_27029, TanjilG_08688, TanjilG_26355, TanjilG_05779, TanjilG_05066, TanjilG_29572, TanjilG_28189, TanjilG_28331, TanjilG_22459, TanjilG_31329
Mixed, incl. Microtubule minus-end, and Protein retention in Golgi apparatus: TanjilG_22350, TanjilG_11753, TanjilG_11047, TanjilG_06662, TanjilG_23876, TanjilG_07294, TanjilG_23877, TanjilG_14119, TanjilG_14120, TanjilG_07443, TanjilG_27029, TanjilG_05779, TanjilG_05066, TanjilG_29572, TanjilG_28189, TanjilG_28331, TanjilG_22459, TanjilG_31329
Mixed, incl. Microtubule minus-end, and Cristae formation: TanjilG_22350, TanjilG_11047, TanjilG_06662, TanjilG_14120, TanjilG_07443, TanjilG_05779, TanjilG_29572, TanjilG_28189, TanjilG_28331, TanjilG_22459, TanjilG_31329
Microtubule minus-end, and CLASP N terminal: TanjilG_22350, TanjilG_11047, TanjilG_06662, TanjilG_14120, TanjilG_28331, TanjilG_31329
Elongator holoenzyme complex, and Class A/1 (Rhodopsin-like receptors): TanjilG_23052, TanjilG_18775, TanjilG_18340, TanjilG_03725, TanjilG_15836, TanjilG_21092, TanjilG_18341, TanjilG_13727, TanjilG_28929, TanjilG_28928, TanjilG_06034, TanjilG_25271
Mixed, incl. Cristae formation, and Arabinosyltransferase activity: TanjilG_07443, TanjilG_05779, TanjilG_29572, TanjilG_28189, TanjilG_22459
Mixed, incl. Spt20-like, SEP domain, and Vacuolar protein sorting-associated protein 13: TanjilG_11753, TanjilG_23876, TanjilG_07294, TanjilG_23877, TanjilG_14119, TanjilG_27029, TanjilG_05066
NudC family, and Metaxylem development: TanjilG_02910, TanjilG_06211, TanjilG_10267, TanjilG_06786, TanjilG_08688, TanjilG_26355
Elongator holoenzyme complex: TanjilG_03725, TanjilG_15836, TanjilG_21092, TanjilG_18341, TanjilG_13727, TanjilG_28929, TanjilG_25271
FAM91 N-terminus, and WD repeat-containing protein 11: TanjilG_23916, TanjilG_11444, TanjilG_07005, TanjilG_00704, TanjilG_13338
Mostly uncharacterized, incl. C2 domain, and Arylformamidase activity: TanjilG_21908, TanjilG_25241, TanjilG_21098, TanjilG_14277, TanjilG_18365, TanjilG_32425, TanjilG_26559, TanjilG_12703, TanjilG_17275, TanjilG_23325, TanjilG_28961, TanjilG_28990, TanjilG_13258, TanjilG_18451
Mixed, incl. Primary meristem tissue development, and PORR family: TanjilG_21098, TanjilG_14277, TanjilG_32425, TanjilG_26559, TanjilG_17275, TanjilG_23325, TanjilG_13258
Mixed, incl. C2 domain, and Arylformamidase activity: TanjilG_21908, TanjilG_18365, TanjilG_12703, TanjilG_28961, TanjilG_28990
Mostly uncharacterized, incl. Nuclear migration along microfilament, and VAN3-binding protein: TanjilG_28671, TanjilG_23298, TanjilG_20901, TanjilG_29140, TanjilG_11154, TanjilG_14063, TanjilG_11460, TanjilG_25842, TanjilG_25936, TanjilG_17748, TanjilG_30763, TanjilG_21752, TanjilG_15369, TanjilG_02387, TanjilG_11276, TanjilG_08409, TanjilG_05709, TanjilG_16332, TanjilG_16344, TanjilG_05415, TanjilG_05416, TanjilG_01181, TanjilG_32204, TanjilG_13949, TanjilG_06721, TanjilG_09027, TanjilG_20648, TanjilG_07123, TanjilG_12332, TanjilG_12609, TanjilG_16699, TanjilG_24894, TanjilG_26175, TanjilG_26077, TanjilG_03921, TanjilG_30082, TanjilG_32573, TanjilG_32793, TanjilG_28047, TanjilG_22778, TanjilG_04761, TanjilG_24585, TanjilG_21415, TanjilG_04549, TanjilG_04362, TanjilG_04405, TanjilG_13490
Mixed, incl. Nuclear migration along microfilament, and Domain of unknown function DUF668: TanjilG_11154, TanjilG_25936, TanjilG_15369, TanjilG_11276, TanjilG_16332, TanjilG_16344, TanjilG_05416, TanjilG_01181, TanjilG_07123, TanjilG_12332, TanjilG_12609, TanjilG_24894, TanjilG_26175, TanjilG_26077, TanjilG_03921, TanjilG_30082, TanjilG_32793, TanjilG_28047, TanjilG_04405, TanjilG_13490
Mixed, incl. Nuclear migration along microfilament, and PAR1 protein: TanjilG_25936, TanjilG_16344, TanjilG_05416, TanjilG_01181, TanjilG_07123, TanjilG_12332, TanjilG_12609, TanjilG_26175, TanjilG_03921, TanjilG_32793, TanjilG_28047, TanjilG_04405, TanjilG_13490
Mixed, incl. PAR1 protein, and Mechanosensitive ion channel protein YnaI-like: TanjilG_25936, TanjilG_01181, TanjilG_12609, TanjilG_03921, TanjilG_04405
Mixed, incl. AFG1-like ATPase, and Nuclear migration along microfilament: TanjilG_07123, TanjilG_12332, TanjilG_26175, TanjilG_32793, TanjilG_28047
Mixed, incl. VAN3-binding protein, and At5g01610-like superfamily: TanjilG_28671, TanjilG_23298, TanjilG_20901, TanjilG_14063, TanjilG_11460, TanjilG_25842, TanjilG_17748, TanjilG_30763, TanjilG_21752, TanjilG_02387, TanjilG_08409, TanjilG_05709, TanjilG_05415, TanjilG_32204, TanjilG_13949, TanjilG_06721, TanjilG_09027, TanjilG_20648, TanjilG_16699, TanjilG_32573, TanjilG_22778, TanjilG_04761, TanjilG_24585
